Organism: Trochodendron aralioides
Source: MapMan bin assignment (PLAZA 5.0)

Genes assigned to this bin (2):
- TAR623G0191
- TAR623G0396

MapMan bin: Cellular respiration > oxidative phosphorylation > cytochrome c > CCM cytochrome c maturation system (system I) > heme chaperone (CcmE)
Identifier: 2.4.4.2.2
Parent bin: Cellular respiration > oxidative phosphorylation > cytochrome c > CCM cytochrome c maturation system (system I)
